Ligases: forming carbon-oxygen bonds (EC 6.1) in the metabolic network seed_Seed176299_10 of Agrobacterium fabrum (strain C58 / ATCC 33970) (Agrobacterium tumefaciens (strain C58))

- L-glutamate:tRNA(Glu) ligase (AMP-forming) (rxn06937): ATP + L-glutamate + a tRNAglu => diphosphate + AMP + L-Glutamyl-tRNA-Glu [cytoplasm]. Genes: peg.4282. EC 6.1.1.17, 6.1.1.24
